Predicted complex ATAD3A-ATP1A1-ATP5MK-CHPT1 and others
Organism: Homo sapiens
Complex Portal accession: CPX-11180

Components:
- ATP1A1 (Sodium/potassium-transporting ATPase subunit alpha-1, UniProt P05023)
- SLC25A5 (ADP/ATP translocase 2, UniProt P05141)
- SSR4 (Translocon-associated protein subunit delta, UniProt P51571)
- SEC61B (Protein transport protein Sec61 subunit beta, UniProt P60468)
- SLC25A3 (Solute carrier family 25 member 3, UniProt Q00325)
- SLC7A5 (Large neutral amino acids transporter small subunit 1, UniProt Q01650)
- CHPT1 (Cholinephosphotransferase 1, UniProt Q8WUD6)
- ATP5MK (ATP synthase F(0) complex subunit k, mitochondrial, UniProt Q96IX5)
- ATAD3A (ATPase family AAA domain-containing protein 3A, UniProt Q9NVI7)

hu.MAP: huMAP3_10607.1
Evidence: machine learning method evidence used in automatic assertion (ECO:0008004)